Organism: Musa acuminata
Source: MapMan bin assignment (PLAZA 5.0)

Genes assigned to this bin (1):
- Ma07_g21640

MapMan bin: Protein biosynthesis > ribosome biogenesis > large ribosomal subunit (LSU) > LSU processome > 60S ribosomal subunit cytoplasmic maturation > maturation factor (OLI2)
Identifier: 17.1.2.2.3.6
Parent bin: Protein biosynthesis > ribosome biogenesis > large ribosomal subunit (LSU) > LSU processome > 60S ribosomal subunit cytoplasmic maturation
